A KEGG organism pathway
Organism: Sceloporus undulatus (fence lizard) (Eukaryotes > Animals > Reptiles > Squamata)
Genes are placed on KEGG's reference pathway by orthology. The organism may not use every step.

[Interactions and regulation (reference wiring, genes placed by orthology)]
  121922936 [TRIM25] activates RIGI by ubiquitination.
  RIGI activates MAVS.
  MAVS binds TRAF3, TRAF2 and TRAF6.
  TRAF3 binds TANK.
  TRAF2 activates MAP3K7.
  MAP3K7 indirectly activates NFKB1/RELA and MAPK14 group (MAPK14, MAPK13, MAPK11, MAPK12).
  NFKB1/RELA induces expression of 121920523 [IFNA] group (121920523 [IFNA], 121920524 [IFNA], 121920526 [IFNA], 121920528 [IFNA], 121920529 [IFNA], 121923586 [IFNA], 121924215 [IFNA]), 121930577 [IL8]/121932474 [IL8]/121934343 [IL8] and 121922683 [TNF]/121922772 [TNF].
  TRAF6 activates MAP3K1.
  MAP3K1 indirectly activates NFKB1/RELA, MAPK9/MAPK10 and MAPK14 group.
  121935768 [CYLD] inhibits RIGI.
  RNF125 inhibits RIGI by ubiquitination.
  ISG15 binds RIGI.
  The complex of ATG5 + ATG12 binds RIGI and MAVS.
  STING1 binds MAVS.
  SIKE1 inhibits IKBKE.
  DDX3X binds TBK1.
  PIN1 binds IRF3.
  IRF3 induces expression of 121920523 [IFNA] group.
  ADAR inhibits RNA.
  DHX58 inhibits RIGI.
  ZNFX1 activates MAVS.
  NLRX1 inhibits MAVS.
  OTUD5 inhibits TRAF3.
  The complex of TANK + AZI2 + TBKBP1 activates IKBKG.
  The complex of IKBKE + TBK1 + IKBKG activates IRF3 and IRF7 by phosphorylation.
  IRF7 induces expression of 121920523 [IFNA] group.
  CASP10 indirectly activates the complex of CHUK + IKBKB + IKBKG.
  IKBKB phosphorylates NFKBIB/NFKBIA.
  NFKBIB/NFKBIA dissociates from NFKB1/RELA.

[Genes]
  TKFC (121934411): triokinase/FMN cyclase [K00863; EC 2.7.1.28, 2.7.1.29, 4.6.1.15]
  NFKB1 (121931415): nuclear factor NF-kappa-B p105 subunit isoform X1 [K02580]
  NFKBIB (121915161): NF-kappa-B inhibitor beta [K02581]
  RIPK1 (121929823): receptor-interacting serine/threonine-protein kinase 1 isoform X1 [K02861; EC 2.7.11.1]
  121922683: tumor necrosis factor superfamily, member 2 [K03156]
  121922772: tumor necrosis factor superfamily, member 2 [K03156]
  TRAF2 (121936587): TNF receptor-associated factor 2 isoform X1 [K03173; EC 2.3.2.27]
  TRAF3 (121927129): TNF receptor-associated factor 3 [K03174]
  TRAF6 (121929536): TNF receptor-associated factor 6 [K03175; EC 2.3.2.27]
  CASP10 (121934703): caspase-10 [K04400; EC 3.4.22.63]
  MAP3K1 (121922484): LOW QUALITY PROTEIN: mitogen-activated protein kinase kinase kinase 1 [K04416; EC 2.7.11.25]
  MAP3K7 (121929396): mitogen-activated protein kinase kinase kinase 7 isoform X1 [K04427; EC 2.7.11.25]
  MAPK9 (121923830): mitogen-activated protein kinase 9 isoform X1 [K04440; EC 2.7.11.24]
  MAPK10 (121931541): mitogen-activated protein kinase 10 isoform X1 [K04440; EC 2.7.11.24]
  MAPK14 (121928200): mitogen-activated protein kinase 14 isoform X1 [K04441; EC 2.7.11.24]
  MAPK13 (121929971): mitogen-activated protein kinase 13 isoform X1 [K04441; EC 2.7.11.24]
  MAPK11 (121930696): mitogen-activated protein kinase 11 isoform X1 [K04441; EC 2.7.11.24]
  MAPK12 (121930697): mitogen-activated protein kinase 12 isoform X1 [K04441; EC 2.7.11.24]
  CHUK (121925441): inhibitor of nuclear factor kappa-B kinase subunit alpha isoform X1 [K04467; EC 2.7.11.10]
  NFKBIA (121919325): NF-kappa-B inhibitor alpha [K04734]
  RELA (121915610): transcription factor p65 isoform X1 [K04735]
  TBK1 (121931127): serine/threonine-protein kinase TBK1 isoform X1 [K05410; EC 2.7.11.10]
  IRF3 (121932898): interferon regulatory factor 3 isoform X1 [K05411]
  121920523: interferon alpha-13-like [K05414]
  121920524: interferon alpha-13-like [K05414]
  121920526: interferon beta-like [K05414]
  121920528: interferon beta-like [K05414]
  121920529: interferon alpha-11-like [K05414]
  121923586: interferon beta-like [K05414]
  121924215: interferon beta-like [K05414]
  IKBKB (121933447): inhibitor of nuclear factor kappa-B kinase subunit beta [K07209; EC 2.7.11.10]
  IKBKG (121922695): NF-kappa-B essential modulator [K07210]
  IKBKE (121928472): inhibitor of nuclear factor kappa-B kinase subunit epsilon isoform X1 [K07211; EC 2.7.11.10]
  ATG12 (121922091): ubiquitin-like protein ATG12 [K08336]
  ATG5 (121918936): autophagy protein 5 [K08339]
  121935768: ubiquitin carboxyl-terminal hydrolase CYLD-like [K08601; EC 3.4.19.12]
  IRF7 (121920016): interferon regulatory factor 7 isoform X1 [K09447]
  PIN1 (121923266): peptidyl-prolyl cis-trans isomerase NIMA-interacting 1 [K09578; EC 5.2.1.8]
  121930577: growth-regulated alpha protein-like [K10030]
  121932474: interleukin-8-like [K10030]
  121934343: interleukin-8-like [K10030]
  121922936: LOW QUALITY PROTEIN: E3 ubiquitin/ISG15 ligase TRIM25-like [K10652; EC 2.3.2.27]
  DDX3X (121927246): ATP-dependent RNA helicase DDX3X isoform X1 [K11594; EC 5.6.2.7]
  ISG15 (121916631): ubiquitin cross-reactive protein [K12159]
  RNF125 (121928463): E3 ubiquitin-protein ligase RNF125 [K12170; EC 2.3.2.27]
  RIGI (121923815): antiviral innate immune response receptor RIG-I isoform X1 [K12646; EC 5.6.2.6]
  MAVS (121930466): mitochondrial antiviral-signaling protein isoform X1 [K12648]
  DHX58 (121930448): ATP-dependent RNA helicase DHX58 [K12649; EC 5.6.2.6]
  TANK (121937060): TRAF family member-associated NF-kappa-B activator isoform X1 [K12650]
  AZI2 (121934310): 5-azacytidine-induced protein 2 [K12651]
  TBKBP1 (121935544): TANK-binding kinase 1-binding protein [K12652]
  NLRX1 (121934502): NLR family member X1 [K12653]
  STING1 (121928901): stimulator of interferon genes protein [K12654]
  OTUD5 (121921423): OTU domain-containing protein 5 [K12655; EC 3.4.19.12]
  SIKE1 (121929772): suppressor of IKK-epsilon [K12656]
  ADAR (121915309): LOW QUALITY PROTEIN: double-stranded RNA-specific adenosine deaminase [K12968; EC 3.5.4.37]
  ZNFX1 (121928931): NFX1-type zinc finger-containing protein 1 [K27391]

Name of this pathway: RIG-I-like receptor signaling pathway - Sceloporus undulatus (fence lizard)
KEGG pathway sund04622
Class: Organismal Systems > Immune system
